Succinyl-CoA degradation in Nomascus leucogenys

Class: Ketone metabolism. Proteins placed by automatic annotation (unreviewed entries).

Sub-pathway: acetoacetyl-CoA from succinyl-CoA
Step 1 of 1: 3-oxoacid CoA-transferase (EC 2.8.3.5). Genes: ENSNLEG00000016656.3 (G1S3W6)
  a 3-oxo acid + succinyl-CoA = a 3-oxoacyl-CoA + succinate [RHEA:24564]
Step 1 of 1: 3-oxoacid CoA-transferase (EC 2.8.3.5). Genes: OXCT2 (A0A2I3GL09)
  a 3-oxo acid + succinyl-CoA = a 3-oxoacyl-CoA + succinate [RHEA:24564]
  acetoacetate + succinyl-CoA = acetoacetyl-CoA + succinate [RHEA:25480]
